Organism: Bremerella volcania. Proteins placed by automatic annotation (unreviewed entries).

Sub-pathway: IMP from hypoxanthine
Step 1 of 1: hypoxanthine phosphoribosyltransferase (EC 2.4.2.8). Genes: hpt (Pan97_48710, A0A518CEY3)
  IMP + diphosphate = hypoxanthine + 5-phospho-alpha-D-ribose 1-diphosphate [RHEA:17973]
  GMP + diphosphate = guanine + 5-phospho-alpha-D-ribose 1-diphosphate [RHEA:25424]

Pathway: IMP biosynthesis via salvage pathway (purine metabolism) in Bremerella volcania.
